Pathway: Lysine biosynthesis - Desulfosarcina variabilis
KEGG pathway dvr00300
Organism: Desulfosarcina variabilis (Prokaryotes > Bacteria > Thermodesulfobacteriota > Desulfosarcina)
Genes are placed on KEGG's reference pathway by orthology. The organism may not use every step.
Only part of this genome's gene assignments is listed here.
Class: Metabolism > Amino acid metabolism

[Lysine biosynthesis, DAP aminotransferase pathway, aspartate => lysine (module M00527, complete in this genome)]
Step 1: L-Aspartate => 4-Phospho-L-aspartate. ATP + L-Aspartate <=> ADP + 4-Phospho-L-aspartate (R00480, EC 2.7.2.4). Catalysed by aspartate kinase: Dvar_32840.
Step 2: 4-Phospho-L-aspartate => L-Aspartate 4-semialdehyde. L-Aspartate 4-semialdehyde + Orthophosphate + NADP+ <=> 4-Phospho-L-aspartate + NADPH + H+ (R02291, EC 1.2.1.11). Catalysed by aspartate-semialdehyde dehydrogenase: Dvar_23870.
Step 3: L-Aspartate 4-semialdehyde => (2S,4S)-4-Hydroxy-2,3,4,5-tetrahydrodipicolinate. Reaction R10147.
Step 4: (2S,4S)-4-Hydroxy-2,3,4,5-tetrahydrodipicolinate => 2,3,4,5-Tetrahydrodipicolinate. Reaction R04198 or R04199.
Step 5: 2,3,4,5-Tetrahydrodipicolinate <=> LL-2,6-Diaminoheptanedioate. Reaction R07613.
Step 6: LL-2,6-Diaminoheptanedioate <=> meso-2,6-Diaminoheptanedioate (R02735, EC 5.1.1.7). Catalysed by diaminopimelate epimerase: Dvar_46590.
Step 7: meso-2,6-Diaminoheptanedioate => L-Lysine. meso-2,6-Diaminoheptanedioate <=> L-Lysine + CO2 (R00451, EC 4.1.1.20). Catalysed by diaminopimelate decarboxylase: Dvar_53240, Dvar_80840.

[Further reactions]
UDP-N-acetylmuramoyl-L-alanyl-gamma-D-glutamyl-meso-2,6-diaminopimelate => UDP-N-acetylmuramoyl-L-alanyl-D-glutamyl-6-carboxy-L-lysyl-D-alanyl-D-alanine. ATP + UDP-N-acetylmuramoyl-L-alanyl-gamma-D-glutamyl-meso-2,6-diaminopimelate + D-Alanyl-D-alanine <=> ADP + Orthophosphate + UDP-N-acetylmuramoyl-L-alanyl-D-glutamyl-6-carboxy-L-lysyl-D-alanyl-D-alanine (R04617, EC 6.3.2.10). Catalysed by UDP-N-acetylmuramoyl-tripeptide--D-alanyl-D-alanine ligase: Dvar_06660.

[Modules complete in this genome]
Lysine biosynthesis, DAP aminotransferase pathway, aspartate => lysine (M00527)
